CRISPR-Cas system in Falsihalocynthiibacter arcticus PAMC 20958

Genome GCF_000812665.2 (Alphaproteobacteria); 6 of 46 orthologous groups present.

- Cas3, CRISPR-Cas type I system-associated endonuclease/helicase Cas3 (COG1203): RC74_RS12245 (WP_039004707.1, 742 aa)
- Cas2, CRISPR/Cas system-associated endoribonuclease Cas2 (COG1343): RC74_RS22715 (WP_039004718.1, 96 aa)
- Cas4, CRISPR/Cas system-associated exonuclease Cas4, RecB family (COG1468): RC74_RS12265 (WP_039004714.1, 208 aa)
- Csa3, CRISPR-associated protein Csa3, CARF domain (COG3415): RC74_RS00395 (WP_062628100.1, 357 aa), RC74_RS03595 (WP_236940022.1, 310 aa), RC74_RS09890 (WP_062628194.1, 351 aa), RC74_RS10980 (WP_039004322.1, 353 aa), RC74_RS21495 (WP_156477400.1, 318 aa), RC74_RS22800 (WP_052275035.1, 161 aa), RC74_RS22845 (WP_236940017.1, 161 aa), RC74_RS22865 (WP_052275040.1, 110 aa), RC74_RS22870 (WP_052274665.1, 161 aa), RC74_RS22905 (WP_236940044.1, 161 aa)
- Cas7, CRISPR-Cas system type I effector complex subunit Cas7,  RAMP superfamily (COG3649): RC74_RS12260 (WP_039004713.1, 316 aa)
- Cas8c, CRISPR-Cas system type I-C effector complex large subunit Cas8c (COG5941): RC74_RS12255 (WP_039004710.1, 585 aa)
Not found in this genome: Csm5 (COG1332), Cmr4 (COG1336), Csm3 (COG1337), Cas10 (COG1353), Cmr1 (COG1367), Csm2 (COG1421), Csx1 (COG1517), Cas1 (COG1518), Csm4 (COG1567), Cas6 (COG1583), Cmr6 (COG1604), Cas5 (COG1688), Cmr3 (COG1769), Cas7 (COG1857), Cas3 (COG2254), Cmr5 (COG3337), Cas9 (COG3513), Csm6 (COG4006), Cas4 (COG4343), Cas6a (COG5551), Cas10d (COG5930), Cas12a (COG5931), Cas3f (COG5932), Cas5f (COG5933), Cas6e (COG5934), Cas6f (COG5935), Cas7f (COG5936), Cas8a4 (COG5937), Cas8b1 (COG5938), Cas8b2 (COG5939), Cas8b3 (COG5940), Cas8e (COG5942), Cas8f (COG5943), Cas8g1 (COG5944), Csb1gr7 (COG5945), Csb5gr5 (COG5946), Csc1gr5 (COG5947), Csc2gr7 (COG5948), Cse2gr11 (COG5949), Csx10gr5 (COG5950)
